L-lysine degradation via saccharopine pathway in Microbulbifer aggregans

Class: Amino-acid degradation. Proteins placed by automatic annotation (unreviewed entries).

Sub-pathway: glutaryl-CoA from L-lysine
Step 6 of 6: dihydrolipoyllysine-residue succinyltransferase (EC 2.3.1.61). Genes: sucB (AUP74_03333, A0A1C9WC19)
  N(6)-[(R)-dihydrolipoyl]-L-lysyl-[protein] + succinyl-CoA = N(6)-[(R)-S(8)-succinyldihydrolipoyl]-L-lysyl-[protein] + CoA [RHEA:15213]
